Glycine and Serine Metabolism in Immundisolibacter cernigliae TR3 2
Subsystem of EMBL GEMs Immundisolibacter cernigliae TR3 2, a genome-scale metabolic model of Immundisolibacter cernigliae TR3 2. It holds 6 reactions and 9 genes.
The model file names no subsystems; reactions are grouped by the subsystem or pathway that their identifiers have in BiGG, VMH, KEGG or MetaCyc, so a group may be only a fragment of its pathway.

reaction | equation | compartment | EC | gene rule | PMID
Phosphoglycerate dehydrogenase | 3-Phospho-D-glycerate + NAD+ -> 3-Phosphohydroxypyruvate + H+ + NADH | cytosol | 1.1.1.95 | WP_068802507.1 or WP_068802524.1 or WP_068802985.1 or WP_068806289.1 | -
Phosphoserine transaminase | 3-Phosphohydroxypyruvate + L-Glutamate -> 2-Oxoglutarate + O-Phospho-L-serine | cytosol | 2.6.1.52 | WP_068806285.1 | -
Phosphoserine phosphatase (L-serine) | H2O + O-Phospho-L-serine -> Phosphate + L-Serine | cytosol | 3.1.3.3 | WP_068804138.1 | -
Glycine hydroxymethyltransferase, reversible | L-Serine + 5,6,7,8-Tetrahydrofolate <-> Glycine + H2O + 5,10-Methylenetetrahydrofolate | cytosol | 2.1.2.1 | WP_068804701.1 | -
L-serine deaminase | L-Serine -> Ammonium + Pyruvate | cytosol | 4.3.1.19 | WP_068803302.1 | -
L-threonine dehydrogenase | NAD+ + L-Threonine -> L-2-Amino-3-oxobutanoate + H+ + NADH | cytosol | 1.1.1.103 | WP_068805182.1 | -